# Photosynthesis > photophosphorylation > cytochrome b6/f complex > assembly > assembly factor (HCF164)

Organism: Lolium perenne
Source: MapMan bin assignment (PLAZA 5.0)

Genes assigned to this bin (1):
- V3.Lp_chr4_0G4844

Identifier: 1.1.2.9.5
Parent bin: Photosynthesis > photophosphorylation > cytochrome b6/f complex > assembly
